Organism: Streptomonospora alba. Proteins placed by automatic annotation (unreviewed entries).

Sub-pathway: heme O from protoheme
Step 1 of 1: heme o synthase (EC 2.5.1.141). Genes: ctaB (LP52_07390, A0A0C2JRK3)
  heme b + (2E,6E)-farnesyl diphosphate + H2O = Fe(II)-heme o + diphosphate [RHEA:28070]

Pathway: heme O biosynthesis (porphyrin-containing compound metabolism) in Streptomonospora alba.
